Glycine biosynthesis in Beutenbergia cavernae DSM 12333

Class: Amino-acid biosynthesis. Proteins placed by automatic annotation (unreviewed entries).

Sub-pathway: glycine from L-serine
Step 1 of 1: glycine hydroxymethyltransferase (EC 2.1.2.1). Genes: glyA (Bcav_2989, C5BZQ4)
  (6R)-5,10-methylene-5,6,7,8-tetrahydrofolate + glycine + H2O = (6S)-5,6,7,8-tetrahydrofolate + L-serine [RHEA:15481]
